Pathway: Integrin signaling - Mycetomoellerius zeteki
KEGG pathway mzt04518
Organism: Mycetomoellerius zeteki (Eukaryotes > Animals > Insects > Hymenoptera)
Genes are placed on KEGG's reference pathway by orthology. The organism may not use every step.
Only part of this genome's gene assignments is listed here.

[Interactions and regulation (reference wiring, genes placed by orthology)]
  wb group (wb, LanA, LanB1, LanB2) activates mys/108723016 [ITGB1].
  Col4a1 group (Col4a1, 108721662 [COL2A], 108721540 [COL4A], 108729012 [COL9A]) activates mys/108723016 [ITGB1].
  wb group activates mys/108723016 [ITGB1].
  Col4a1 group activates mys/108723016 [ITGB1].
  wb group activates mys/108723016 [ITGB1].
  wb group activates mys/108723016 [ITGB1].
  108724852 [FBN1] activates mys/108723016 [ITGB1].
  Col4a1 group activates mys/108723016 [ITGB1].
  Col4a1 group activates mys/108723016 [ITGB1].
  wb group activates the complex of mys/108723016 [ITGB1] + mew.
  LanA group (Col4a1, wb, LanA, LanB1, LanB2, 108721662 [COL2A], 108721540 [COL4A], 108729012 [COL9A], 108724852 [FBN1]) activates the complex of mys/108723016 [ITGB1] + mew/108723217 [ITGA9].
  The complex of mys/108723016 [ITGB1] + mew/108723217 [ITGA9] activates jbug/cher, rhea, Vinc, Pax, Actn, the complex of parvin + stck + Ilk, Fak and Src64B.
  Pax activates 108721075 [ACTB_G1]/108721144 [ACTB_G1]/108729693 [ACTB_G1].
  Vinc activates 108721075 [ACTB_G1]/108721144 [ACTB_G1]/108729693 [ACTB_G1].
  rhea activates 108721075 [ACTB_G1]/108721144 [ACTB_G1]/108729693 [ACTB_G1].
  jbug/cher activates 108721075 [ACTB_G1]/108721144 [ACTB_G1]/108729693 [ACTB_G1].
  The complex of parvin + stck + Ilk activates 108721075 [ACTB_G1]/108721144 [ACTB_G1]/108729693 [ACTB_G1].
  Actn activates 108721075 [ACTB_G1]/108721144 [ACTB_G1]/108729693 [ACTB_G1].
  Src64B activates Pi3K21B/Pi3K92E.
  Pi3K21B/Pi3K92E indirectly activates Akt.
  Akt activates Tor by phosphorylation.
  Fak activates Pi3K21B/Pi3K92E.
  Ilk inhibits 108725037 [GSK3B] by phosphorylation.
  Ilk activates Akt by phosphorylation.
  108725037 [GSK3B] inhibits 108723063 [CTNNB1] by phosphorylation.
  108723063 [CTNNB1] indirectly activates CycD.
  Mtl/Rac1/108727118 [RAC1] indirectly activates 108721075 [ACTB_G1]/108721144 [ACTB_G1]/108729693 [ACTB_G1].
  108723333 [CDC42]/108729437 [CDC42] indirectly activates 108721075 [ACTB_G1]/108721144 [ACTB_G1]/108729693 [ACTB_G1].

[Genes]
  Pi3K92E (108731320): phosphatidylinositol-4,5-bisphosphate 3-kinase catalytic subunit alpha/beta/delta [K00922; EC 2.7.1.153]
  108723063: catenin beta 1 [K02105]
  Pi3K21B (108722299): phosphoinositide-3-kinase regulatory subunit alpha/beta/delta [K02649]
  108725037: glycogen synthase kinase-3 beta isoform X1 [K03083; EC 2.7.11.26]
  Egfr (108726392): epidermal growth factor receptor [K04361; EC 2.7.10.1]
  Mtl (108725892): Ras-related C3 botulinum toxin substrate 1 [K04392]
  108727118: Ras-related C3 botulinum toxin substrate 1 [K04392]
  Rac1 (108729774): Ras-related C3 botulinum toxin substrate 1 [K04392]
  108723333: cdc42 homolog [K04393]
  108729437: cdc42 homolog [K04393]
  jbug (108726593): filamin-A [K04437]
  cher (108728548): filamin-A [K04437]
  Akt (108722059): RAC serine/threonine-protein kinase [K04456; EC 2.7.11.1]
  Pvr (108725000): FMS-like tyrosine kinase 1 [K05096; EC 2.7.10.1]
  LanB2 (108727446): laminin, gamma 1 [K05635]
  LanB1 (108723143): laminin, beta 1 [K05636]
  wb (108729271): laminin, alpha 1/2 [K05637]
  108721075: actin, clone 403 [K05692]
  108721144: actin-5C [K05692]
  108729693: actin, muscle [K05692]
  Actn (108731051): actinin alpha 1/4 [K05699]
  Vinc (108726045): vinculin [K05700]
  Src64B (108723792): tyrosine-protein kinase Src [K05704; EC 2.7.10.2]
  108723016: integrin beta 1 [K05719]
  mys (108730211): integrin beta 1 [K05719]
  Fak (108729790): focal adhesion kinase 1 [K05725; EC 2.7.10.2]
  Pax (108727306): paxillin [K05760]
  108721540: collagen type IV alpha [K06237]
  Col4a1 (108721541): collagen type IV alpha [K06237]
  LanA (108722162): laminin, alpha 3/5 [K06240]
  rhea (108729742): talin [K06271]
  Ilk (108724250): (RefSeq) integrin-linked protein kinase homolog pat-4 [K06272; EC 2.7.11.1]
  parvin (108721157): parvin [K06275]
  mew (108726747): integrin alpha 7 [K06583]
  108723217: integrin alpha 9 [K06585]
  108724852: fibrillin 1 [K06825]
  Tor (108728905): serine/threonine-protein kinase mTOR [K07203; EC 2.7.11.1]
  108729012: collagen type IX alpha [K08131]
  CycD (108729912): G1/S-specific cyclin-D2 [K10151]
  108721662: collagen type II alpha [K19719]
  stck (108723459): LIM and senescent cell antigen-like-containing domain protein 1/2 [K23354]
